Clusters of the STRING functional association network
Organism: Lactococcus cremoris subsp. cremoris MG1363

Peptidoglycan biosynthesis, and Cytokinesis: murA1, pbp2B, ddl, murF, pbp1B, ponA, murA2, ftsW1, murD, murG, ftsQ, murB, ftsX, ftsE, dacB, rodA, mraY, pbpX, alr, murE, llmg_2055, llmg_2056, llmg_2057, sepF, llmg_2059, ftsZ, ftsA, murC, pbp2A, ezrA, bacA, mreC
Peptidoglycan biosynthesis: murA1, pbp2B, ddl, murF, pbp1B, ponA, murA2, ftsW1, murD, murG, murB, dacB, rodA, mraY, pbpX, alr, murE, murC, pbp2A, mreC
Peptidoglycan synthesis: murA1, murF, murA2, ftsW1, murD, murG, murB, mraY, murE, murC
UDP-N-acetylgalactosamine metabolic process, and D-Glutamine and D-glutamate metabolism: murA1, murA2, murD, murB, murC
Amide binding: pbp2B, pbp1B, dacB, pbpX, pbp2A
Mixed, incl. Cytokinesis, and Thylakoid: ftsQ, ftsX, ftsE, llmg_2055, llmg_2056, llmg_2057, sepF, llmg_2059, ftsZ, ftsA, ezrA
Reproduction: ftsQ, sepF, ftsZ, ftsA, ezrA
Amidase activity, and NlpC/P60 family: acmA, acmD, acmC, llmg_1594, llmg_2005, acmB, usp45
Mostly uncharacterized, incl. DnaD domain, and RNA polymerase activity: llmg_0193, llmg_0205, llmg_0304, llmg_0380, llmg_0493, llmg_0495, llmg_0510, recU, llmg_0513, llmg_0515, suhB, llmg_0518, rpoE, llmg_0767, llmg_0769, llmg_0777, rarA, llmg_1130, llmg_1186, llmg_1442, dnaD, dnaI, dnaB, tnp1077-6, llmg_1977, llmg_1988, llmg_2049, nadR, llmg_2280, llmg_2290
Mixed, incl. DnaD domain, and RNA polymerase activity: llmg_0193, llmg_0205, llmg_0304, llmg_0380, rpoE, llmg_0777, rarA, llmg_1130, llmg_1186, llmg_1442, dnaD, dnaI, dnaB, tnp1077-6, llmg_1977, llmg_1988, llmg_2049, nadR, llmg_2290
Mixed, incl. DnaD domain, and RNA polymerase activity: llmg_0193, llmg_0205, llmg_0304, rpoE, rarA, dnaD, dnaI, dnaB, tnp1077-6, llmg_1977, llmg_1988, llmg_2049
Mixed, incl. DnaD domain, and Polysaccharide biosynthesis protein: llmg_0193, llmg_0205, dnaD, dnaI, dnaB, llmg_1988, llmg_2049
Mixed, incl. PhnB-like, and NAD biosynthetic process: llmg_0380, llmg_0777, llmg_1130, llmg_1186, llmg_1442, nadR, llmg_2290
Mostly uncharacterized, incl. DivIVA family, and Inositol phosphate metabolism: llmg_0493, llmg_0495, llmg_0510, recU, llmg_0513, llmg_0515, suhB, llmg_0518, llmg_0767, llmg_0769, llmg_2280
Mixed, incl. Inositol phosphate metabolism, and Restriction endonuclease type II-like: llmg_0510, recU, llmg_0513, llmg_0515, suhB, llmg_0518
Mixed, incl. DivIVA family, and SGNH hydrolase-type esterase domain: llmg_0493, llmg_0495, llmg_0767, llmg_0769, llmg_2280
Mixed, incl. Oxidoreductase activity, acting on the CH-NH2 group of donors, and Calcineurin-like phosphoesterase: llmg_0579, ceo, llmg_1548, llmg_1549, llmg_1742, llmg_2508
Mostly uncharacterized, incl. Glycosyltransferase subfamily 4-like, N-terminal domain, and ArsC family: llmg_0165, llmg_0169, pacL, llmg_1115, telA1, yneH, llmg_1644, llmg_1645, ppiB, llmg_1647, llrD, kinD, llmg_1650, llmg_1651, llmg_1703, llmg_2163, llmg_2164, llmg_2420, llmg_2421, llmg_2422, llmg_2423
Mixed, incl. Peptidyl-amino acid modification, and Toxic anion resistance: llmg_0165, llmg_0169, pacL, llmg_1115, telA1, yneH, llmg_1644, llmg_1645, ppiB, llmg_1647, llrD, kinD, llmg_1650, llmg_2164
Mixed, incl. Toxic anion resistance, and SNARE associated Golgi protein: llmg_1115, telA1, llmg_1644, llmg_1645, llmg_1650, llmg_2164
Mixed, incl. Peptidyl-proline modification, and Cation transporting ATPase, C-terminus: pacL, ppiB, llmg_1647, llrD, kinD
Mostly uncharacterized, incl. Horizontal gene transfer, and RuvA domain 2-like: llmg_0134, llmg_0856, llmg_1069, llmg_1079, smf, comFA, comFC, rex, radC, comEA, llmg_1968, comC, radA, llmg_2402, llmg_2403, llmg_2404, comGD, comGC, comGB, comGA, llmg_2410
Mixed, incl. Horizontal gene transfer, and Aspartic-type peptidase activity: smf, comFA, comFC, comEA, comC, llmg_2402, llmg_2403, llmg_2404, comGD, comGC, comGB, comGA
Mixed, incl. Establishment of competence for transformation, and P-loop containing nucleoside triphosphate hydrolase: llmg_2403, llmg_2404, comGC, comGB, comGA
Mixed, incl. Aspartic-type peptidase activity, and Horizontal gene transfer: smf, comFA, comFC, comEA, comC
Mixed, incl. CoA-binding, and YxeA-like superfamily: llmg_0856, llmg_1069, llmg_1079, rex, llmg_1968
Mixed, incl. Pyridine nucleotide biosynthetic process, and HDIG domain: llmg_0234, llmg_0235, nadD1, llmg_0237, llmg_0238, llmg_0240, llmg_0381, ppnK, rluE, nadE, pncB, nadD2, llmg_2500
Pyridine nucleotide biosynthetic process, and Pseudouridine synthase, RluC/RluD: nadD1, llmg_0381, ppnK, rluE, nadE, pncB, nadD2
Mixed, incl. HDIG domain, and Methyltransferase domain 25: llmg_0234, llmg_0235, llmg_0237, llmg_0238, llmg_0240
Mixed, incl. Protein serine/threonine kinase activity, and Integral component of plasma membrane: llmg_0581, ptsK, lgt, llmg_0584, llmg_0585
Mixed, incl. CAAX-box protein processing, and Helix-turn-helix: llmg_0005, llmg_0146, llmg_0147, llmg_0148, llmg_0149, llmg_0150, llmg_0151, llmg_0152, llmg_0198, tnpIS-LL6-2, ps357, llmg_2326
Mixed, incl. Helix-turn-helix, and RNA 5-end processing: llmg_0005, llmg_0146, llmg_0147, llmg_0148, llmg_0150, llmg_0151, llmg_0152
CAAX-box protein processing: llmg_0149, llmg_0198, tnpIS-LL6-2, ps357, llmg_2326
Mixed, incl. Small ribosomal subunit, and K Homology domain, type 2: eraL, rpsP, rpsO, rpsJ, rpsB, rpsF, rpsG
Mixed, incl. Coenzyme A biosynthetic process, and Methyltransferase small domain: dfpA, dfpB, ctpE, llmg_0548, coaE, coaA, llmg_2439, llmg_2440, llmg_2441, llmg_2442, kdtB, llmg_2444, llmg_2445
Coenzyme A biosynthesis, and Methyltransferase small domain: coaE, llmg_2442, kdtB, llmg_2444, llmg_2445
Phosphopantothenoylcysteine decarboxylase complex, and Phosphoribulokinase/uridine kinase: dfpA, dfpB, ctpE, llmg_0548, coaA
Mixed, incl. YibE/F-like, and Ribonuclease III family: llmg_1748, llmg_1749, llmg_1750, llmg_1751, llmg_2036, llmg_2037, mrnC, cysS, llmg_2041, llmg_2043, prsA-2
Mixed, incl. Ribonuclease III family, and tRNA synthetases class I (I, L, M and V): llmg_2036, llmg_2037, mrnC, cysS, llmg_2041, llmg_2043
YibE/F-like, and Alkaline-phosphatase-like, core domain superfamily: llmg_1748, llmg_1749, llmg_1750, llmg_1751, prsA-2
